PCDHB4
Organism: Gallus gallus

Receptors in cell-cell communication lists:
- PCDHB4: listed by ConnectomeDB2025; inferred from the human pair; PMID 25171406